Archaeosine-tRNA biosynthesis in Halorubrum lacusprofundi ATCC 49239

Class: tRNA modification. Proteins placed by automatic annotation (unreviewed entries).

Member: tRNA-guanine(15) transglycosylase (EC 2.4.2.48). Genes: tgtA (Hlac_2160, B9LR83)
  guanosine(15) in tRNA + 7-cyano-7-carbaguanine = 7-cyano-7-carbaguanosine(15) in tRNA + guanine [RHEA:43164]
Other members. Genes: Hlac_2157 (B9LR80)
